Atrazine degradation - Helicobacter bizzozeronii
KEGG pathway hbi00791
Organism: Helicobacter bizzozeronii (Prokaryotes > Bacteria > Campylobacterota > Helicobacter)
Projected from a reference pathway through KEGG orthologs, so not all of it need apply to this organism.
Class: Metabolism > Xenobiotics biodegradation and metabolism

Reactions
Urea => CO2. Urea + H2O <=> CO2 + 2 Ammonia (R00131, EC 3.5.1.5). Catalysed by urease subunit alpha: HBZC1_10440; urease subunit gamma/beta: HBZC1_10430.
Urea => Urea-1-carboxylate. ATP + Urea + HCO3- <=> ADP + Orthophosphate + Urea-1-carboxylate (R00774, EC 6.3.4.6). Catalysed by urea/guanidine carboxylase: HBZC1_04550.
Urea => HCO3-. Urea + 2 H2O <=> HCO3- + 2 Ammonia (R13420, EC 3.5.1.5). Catalysed by urease subunit alpha: HBZC1_10440; urease subunit gamma/beta: HBZC1_10430.
ATP + Guanidine + HCO3- <=> ADP + Orthophosphate + Carboxyguanidine (R13626, EC 6.3.4.26). Catalysed by urea/guanidine carboxylase: HBZC1_04550.
